Phosphatidylglycerol biosynthesis in Azonexus fungiphilus

Class: Phospholipid metabolism. Proteins placed by automatic annotation (unreviewed entries).

Sub-pathway: phosphatidylglycerol from CDP-diacylglycerol
Step 2 of 2: phosphatidylglycerophosphatase (EC 3.1.3.27). Genes: DFR40_0260 (A0A495WQT4)
  a 1,2-diacyl-sn-glycero-3-phospho-(1'-sn-glycero-3'-phosphate) + H2O = a 1,2-diacyl-sn-glycero-3-phospho-(1'-sn-glycerol) + phosphate [RHEA:33751]
